Organism: Leucobacter chromiiresistens. Proteins placed by automatic annotation (unreviewed entries).

Sub-pathway: L-tryptophan from chorismate
Step 2 of 5: anthranilate phosphoribosyltransferase (EC 2.4.2.18). Genes: trpD (NS354_03830, A0A147EQ80)
  N-(5-phospho-beta-D-ribosyl)anthranilate + diphosphate = 5-phospho-alpha-D-ribose 1-diphosphate + anthranilate [RHEA:11768]
Step 3 of 5: phosphoribosylanthranilate isomerase (EC 5.3.1.24). Genes: trpF (NS354_03805, A0A147EPS3)
  N-(5-phospho-beta-D-ribosyl)anthranilate = 1-(2-carboxyphenylamino)-1-deoxy-D-ribulose 5-phosphate [RHEA:21540]
Step 4 of 5: indole-3-glycerol-phosphate synthase (EC 4.1.1.48). Genes: NS354_04165 (A0A147EQD1)
  1-(2-carboxyphenylamino)-1-deoxy-D-ribulose 5-phosphate + H(+) = (1S,2R)-1-C-(indol-3-yl)glycerol 3-phosphate + CO2 + H2O [RHEA:23476]
Step 5 of 5: tryptophan synthase (EC 4.2.1.20). Genes: trpB (NS354_04160, A0A147EQA4), trpA (NS354_04155, A0A147EQB6)
  (1S,2R)-1-C-(indol-3-yl)glycerol 3-phosphate + L-serine = D-glyceraldehyde 3-phosphate + L-tryptophan + H2O [RHEA:10532]

Pathway: L-tryptophan biosynthesis (amino-acid biosynthesis) in Leucobacter chromiiresistens.
